Organism: Phoenix dactylifera. Proteins placed by automatic annotation (unreviewed entries).

Other members. Genes: LOC103710615 (A0A8B7C9S4), LOC103709440 (A0A8B8J638)

Pathway: 7,8-dihydroneopterin triphosphate biosynthesis (cofactor biosynthesis) in Phoenix dactylifera.
